Protein lipoylation via endogenous pathway in Geofilum rubicundum JCM 15548

Class: Protein modification. Proteins placed by automatic annotation (unreviewed entries).

Sub-pathway: protein N(6)-(lipoyl)lysine from octanoyl-[acyl-carrier-protein]
Step 1 of 2: lipoyl(octanoyl) transferase (EC 2.3.1.181). Genes: lipB (JCM15548_11297, A0A0E9LVJ1)
  octanoyl-[ACP] + L-lysyl-[protein] = N(6)-octanoyl-L-lysyl-[protein] + holo-[ACP] + H(+) [RHEA:17665]
Step 2 of 2: lipoyl synthase (EC 2.8.1.8). Genes: lipA (JCM15548_11296, A0A0E9LW89)
  [[Fe-S] cluster scaffold protein carrying a second [4Fe-4S](2+) cluster] + N(6)-octanoyl-L-lysyl-[protein] + 2 oxidized [2Fe-2S]-[ferredoxin] + 2 S-adenosyl-L-methionine + 4 H(+) = [[Fe-S] cluster scaffold protein] + N(6)-[(R)-dihydrolipoyl]-L-lysyl-[protein] + 4 Fe(3+) + 2 hydrogen sulfide + 2 5'-deoxyadenosine + 2 L-methionine + 2 reduced [2Fe-2S]-[ferredoxin] [RHEA:16585]
